Sulfur relay system - Halomonas beimenensis
KEGG pathway hbe04122
Organism: Halomonas beimenensis (Prokaryotes > Bacteria > other Gammaproteobacteria > Halomonas)
The steps and any description are KEGG's general ones. This genome's genes are matched to them by orthology.
Class: Genetic Information Processing > Folding, sorting and degradation

Interactions and regulation (reference wiring, genes placed by orthology):
- iscS activates BEI_1259 [TST]/BEI_2785 [TST].
- iscS activates tusA/BEI_0663 [tusA].
- tusA/BEI_0663 [tusA] activates tusD.
- tusD activates tusC and tusE.
- tusE activates mnmA by binding.
- iscS activates BEI_1102 [moeB].
- BEI_1788 [tusB] activates tusC.
- iscS activates thiI.

Genes:
- mnmA (BEI_2458): tRNA-specific 2-thiouridylase MnmA [K00566; EC 2.8.1.13]
- BEI_1259: thiosulfate sulfurtransferase, rhodanese [K01011; EC 2.8.1.1, 2.8.1.2]
- BEI_2785: thiosulfate sulfurtransferase, rhodanese [K01011; EC 2.8.1.1, 2.8.1.2]
- thiI (BEI_1601): tRNA 4-thiouridine synthase / Rhodanese-like domain required for thiamine synthesis [K03151; EC 2.8.1.4]
- thiS (BEI_0100): sulfur carrier protein [K03154]
- BEI_2569: sulfur carrier protein [K03154]
- BEI_1641: molybdopterin synthase catalytic subunit MoaE [K03635; EC 2.8.1.12]
- moaC (BEI_1640): cyclic pyranopterin monophosphate synthase accessory protein [K03637; EC 4.6.1.17]
- moaB1 (BEI_1792): molybdenum cofactor biosynthesis protein MoaB [K03638; EC 2.7.7.75]
- moaB2 (BEI_3571): molybdenum cofactor biosynthesis protein MoaB [K03638; EC 2.7.7.75]
- moaA (BEI_1642): cyclic pyranopterin phosphate synthase (MoaA) [K03639; EC 4.1.99.22]
- BEI_0663: tRNA 2-thiouridine synthesizing protein A [K04085; EC 2.8.1.-]
- tusA (BEI_0905): tRNA 2-thiouridine synthesizing protein A [K04085; EC 2.8.1.-]
- iscS (BEI_0419): cysteine desulfurase, IscS subfamily [K04487; EC 2.8.1.7]
- tusD (BEI_1786): tRNA 2-thiouridine synthesizing protein D [K07235; EC 2.8.1.-]
- tusC (BEI_1787): tRNA 2-thiouridine synthesizing protein C [K07236]
- BEI_1788: tRNA 2-thiouridine synthesizing protein B [K07237]
- tusE (BEI_1789): tRNA 2-thiouridine synthesizing protein E [K11179; EC 2.8.1.-]
- BEI_1102: molybdopterin-synthase adenylyltransferase [K21029; EC 2.7.7.80]
